Nitrogen metabolism - Pseudomonas xanthosomatis
KEGG pathway pxa00910
Organism: Pseudomonas xanthosomatis (Prokaryotes > Bacteria > other Gammaproteobacteria > Pseudomonas)
The steps and any description are KEGG's general ones. This genome's genes are matched to them by orthology.
Class: Metabolism > Energy metabolism

The biological process of the nitrogen cycle is a complex interplay among many microorganisms catalyzing different reactions, where nitrogen is found in various oxidation states ranging from +5 in nitrate to -3 in ammonia. The core nitrogen cycle involves four reduction pathways and two oxidation pathways. Nitrogen fixation is the process of reducing atmospheric molecular nitrogen to ammonia, a biologically useful reduced form incorporated into amino acids and other vital compounds. The ability of fixing atmospheric nitrogen by the nitrogenase enzyme complex is present in restricted prokaryotes (diazotrophs). The other reduction pathways are assimilatory nitrate reduction and dissimilatory nitrate reduction both for conversion to ammonia, and denitrification. Denitrification is a respiration in which nitrate or nitrite is reduced as a terminal electron acceptor under low oxygen or anoxic conditions, producing gaseous nitrogen compounds (N2, NO and N2O) to the atmosphere. The two oxidation pathways are nitrification and anaerobic ammonium oxidation (anammox). Nitrification is the oxidation of ammonia (NH3) with oxygen into nitrite followed by the oxidation of nitrite into nitrate. The first step is performed by ammonia-oxidizing microorganisms (e.g., Nitrosomonas and Nitrosococcus) and the second step by nitrite-oxidizing microorganisms (e.g., Nitrobacter). Anammox is a biochemical process of oxidizing ammonium (NH4+) into dinitrogen gas (N2) using nitrite as an electron acceptor. It occurs in the anammoxosome, a membrane bound compartment inside the cytoplasm, of anammox bacteria (e.g., Planctomycetes).

## Reactions
  Nitrite => Nitric oxide. Nitric oxide + H2O + Ferricytochrome c <=> Nitrite + Ferrocytochrome c + H+ (R00783, EC 1.7.2.1). Catalysed by nitrite reductase (NO-forming): nirK (KSS93_00430).
  Nitrite => Nitric oxide. Nitric oxide + H2O + Oxidized azurin <=> Nitrite + Reduced azurin + H+ (R00785, EC 1.7.2.1). Catalysed by nitrite reductase (NO-forming): nirK.
  Nitrite => Ammonia. Ammonia + 3 NAD+ + 2 H2O <=> Nitrite + 3 NADH + 3 H+ (R00787, EC 1.7.1.15). Catalysed by nitrite reductase (NADH) large subunit: nirB (KSS93_09980); nitrite reductase (NADH) small subunit: nirD (KSS93_09985).
  Carbamoyl phosphate => Carbamate. ATP + Carbamate <=> ADP + Carbamoyl phosphate (R01395, EC 2.7.2.2). Catalysed by carbamate kinase: arcC (KSS93_24275).
  Ammonia => L-Glutamine. ATP + L-Glutamate + Ammonia <=> ADP + Orthophosphate + L-Glutamine (R00253, EC 6.3.1.2). Catalysed by glutamine synthetase: KSS93_13375, glnT (KSS93_14185), KSS93_16545, KSS93_22465, KSS93_00935, KSS93_00940, KSS93_02495, glnA (KSS93_03865).
  L-Glutamate <=> Ammonia. L-Glutamate + NAD+ + H2O <=> 2-Oxoglutarate + Ammonia + NADH + H+ (R00243, EC 1.4.1.2). Catalysed by glutamate dehydrogenase: KSS93_11575.
  L-Glutamate <=> Ammonia. L-Glutamate + NADP+ + H2O <=> 2-Oxoglutarate + Ammonia + NADPH + H+ (R00248, EC 1.4.1.13, 1.4.1.4). Catalysed by glutamate dehydrogenase (NADP+): gdhA (KSS93_25815); glutamate synthase (NADPH) large chain: gltB (KSS93_03730); glutamate synthase (NADPH) small chain: KSS93_03735.
  L-Glutamine => L-Glutamate. 2 L-Glutamate + NADP+ <=> L-Glutamine + 2-Oxoglutarate + NADPH + H+ (R00114, EC 1.4.1.13). Catalysed by glutamate synthase (NADPH) large chain: gltB; glutamate synthase (NADPH) small chain: KSS93_03735.
  CO2 => HCO3-. HCO3- + H+ <=> CO2 + H2O (R10092, EC 4.2.1.1). Catalysed by carbonic anhydrase: KSS93_23640, KSS93_01685.
  HCO3- + Cyanate => Carbamate. Cyanate + H+ + HCO3- <=> CO2 + Carbamate (R03546, EC 4.2.1.104). Catalysed by cyanate lyase: cynS (KSS93_23645).
  2-Nitropropane => Nitrite. Ethylnitronate + Oxygen + Reduced FMN <=> Acetaldehyde + Nitrite + FMN + H2O (R00025, EC 1.13.12.16). Catalysed by nitronate monooxygenase: KSS93_13955, KSS93_05565.

## Other genes on the map
  KSS93_11630: NarK/NasA family nitrate transporter [K02575]

## Compounds on the reference map, across all species
Oxygen; CO2; Ammonia; L-Glutamate; Formate; L-Glutamine; Nitrite; Carbamoyl phosphate; Hydroxylamine; Nitrate; HCO3-; Formamide; Nitric oxide; Nitrogen; Nitrile; Nitrous oxide; Cyanate; Carbamate; Hydrazine; Nitroalkane

## Related pathways
  Arginine biosynthesis; Alanine, aspartate and glutamate metabolism; Cyanoamino acid metabolism; Glyoxylate and dicarboxylate metabolism; Methane metabolism
